Protoheme biosynthesis in Adlercreutzia equolifaciens subsp. celatus DSM 18785

Class: Porphyrin-containing compound metabolism. Proteins placed by automatic annotation (unreviewed entries).

Member: coproporphyrin ferrochelatase (EC 4.99.1.9). Genes: hemH (DMP10_07870, A0A3N0ARR4)
  Fe-coproporphyrin III + 2 H(+) = coproporphyrin III + Fe(2+) [RHEA:49572]
